Pathway: DNA replication - Mycetomoellerius zeteki
KEGG pathway mzt03030
Organism: Mycetomoellerius zeteki (Eukaryotes > Animals > Insects > Hymenoptera)
The steps and any description are KEGG's general ones. This genome's genes are matched to them by orthology.
Only part of this genome's gene assignments is listed here.
Class: Genetic Information Processing > Replication and repair

Genes:
- 108722676: DNA replication licensing factor Mcm5 [K02209; EC 5.6.2.3]
- Mcm7 (108723093): DNA replication licensing factor MCM7 [K02210; EC 5.6.2.3]
- dpa (108727573): DNA replication licensing factor MCM4 [K02212; EC 5.6.2.3]
- DNApol-alpha180 (108724300): DNA polymerase alpha subunit A [K02320; EC 2.7.7.7]
- DNApol-alpha73 (108729400): DNA polymerase alpha subunit B [K02321]
- DNApol-epsilon255 (108721955): DNA polymerase epsilon subunit 1 [K02324; EC 2.7.7.7]
- DNApol-epsilon58 (108722646): DNA polymerase epsilon subunit 2 [K02325; EC 2.7.7.7]
- PolD1 (108731108): DNA polymerase delta subunit 1 [K02327; EC 2.7.7.7]
- Mcm2 (108728189): (RefSeq) DNA replication licensing factor Mcm2 [K02540; EC 5.6.2.3]
- Mcm3 (108720514): (RefSeq) DNA replication licensing factor Mcm3 [K02541; EC 5.6.2.3]
- Mcm6 (108723892): DNA replication licensing factor MCM6 [K02542; EC 5.6.2.3]
- DNApol-alpha50 (108726898): DNA primase small subunit [K02684; EC 2.7.7.102]
- 108720903: ribonuclease HI [K03469; EC 3.1.26.4]
- 108725338: DNA polymerase delta subunit 3 [K03504]
- PolE4 (108721182): DNA polymerase epsilon subunit 4 [K03506; EC 2.7.7.7]
- Fen1 (108724463): flap endonuclease-1 [K04799; EC 3.1.-.-]
- PCNA (108726849): proliferating cell nuclear antigen [K04802]
- RpA-70 (108727296): (RefSeq) replication protein A 70 kDa DNA-binding subunit [K07466]
- Dna2 (108723552): DNA replication ATP-dependent helicase/nuclease Dna2 [K10742; EC 5.6.2.3, 3.1.-.-]
- 108729511: ribonuclease H2 subunit A [K10743; EC 3.1.26.4]
- 108724432: ribonuclease H2 subunit B [K10744]
- 108728937: ribonuclease H2 subunit C [K10745]
- DNAlig1 (108724780): DNA ligase 1 [K10747; EC 6.5.1.1, 6.5.1.6, 6.5.1.7]
- Gnf1 (108729690): replication factor C subunit 1 [K10754]
- RfC4 (108730612): (RefSeq) replication factor C subunit 2 [K10755]
- 108731485: replication factor C subunit 4 [K10755]
- RfC38 (108721703): (RefSeq) replication factor C subunit 3 [K10756]
- RfC3 (108723233): (RefSeq) replication factor C subunit 5 [K10756]
